A KEGG organism pathway
Organism: Saccharomonospora viridis (Prokaryotes > Bacteria > Actinomycetota > Saccharomonospora)
Genes are placed on KEGG's reference pathway by orthology. The organism may not use every step.

[Genes]
  Svir_01770: Ku protein [K10979]
  Svir_20210: DNA polymerase LigD-like ligase domain-containing protein [K01971; EC 6.5.1.1]
  Svir_34920: DNA ligase D/DNA polymerase LigD [K01971; EC 6.5.1.1]
  Svir_34930: DNA polymerase LigD, polymerase domain protein [K01971; EC 6.5.1.1]

The pathway described above: Non-homologous end-joining - Saccharomonospora viridis
KEGG pathway svi03450
Class: Genetic Information Processing > Replication and repair
